# Cellular respiration > oxidative phosphorylation > NADH dehydrogenase complex > non-core modules > component NDUFC2

Organism: Magnolia biondii
Source: MapMan bin assignment (PLAZA 5.0)

Genes assigned to this bin (5):
MBI18_g21701_MAGBIO, MBI18_g35539_MAGBIO, MBI15_g35018_MAGBIO, MBI15_g47666_MAGBIO, MBI18_g18219_MAGBIO

Identifier: 2.4.1.4.7
Parent bin: Cellular respiration > oxidative phosphorylation > NADH dehydrogenase complex > non-core modules
